Alginate biosynthesis in Litoreibacter roseus

Class: Glycan biosynthesis. Proteins placed by automatic annotation (unreviewed entries).

Other members. Genes: KIN_02790 (A0A6N6JAI9), KIN_02780 (A0A6N6JAX9), KIN_02760 (A0A6N6JDD4)
